Organism: Utricularia gibba
Source: MapMan bin assignment (PLAZA 5.0)

Genes assigned to this bin (5):
unitig_0.g1038, unitig_0.g1039, unitig_0.g1041, unitig_0.g1043, unitig_899.g14908

MapMan bin: Protein biosynthesis > translation elongation > eEF1 aminoacyl-tRNA binding factor activity > aminoacyl-tRNA binding factor (eEF1A)
Identifier: 17.5.1.1
Parent bin: Protein biosynthesis > translation elongation > eEF1 aminoacyl-tRNA binding factor activity
